L-arginine biosynthesis in Mucilaginibacter rubeus

Class: Amino-acid biosynthesis. Proteins placed by automatic annotation (unreviewed entries).

Sub-pathway: N(2)-acetyl-L-ornithine from L-glutamate
Step 2 of 4: acetylglutamate kinase (EC 2.7.2.8). Genes: argB (DEO27_007510, A0A5C1HVN6)
  N-acetyl-L-glutamate + ATP = N-acetyl-L-glutamyl 5-phosphate + ADP [RHEA:14629]
Step 3 of 4: N-acetyl-gamma-glutamyl-phosphate reductase (EC 1.2.1.38). Genes: argC (DEO27_007540, A0A5C1HXH5)
  N-acetyl-L-glutamate 5-semialdehyde + phosphate + NADP(+) = N-acetyl-L-glutamyl 5-phosphate + NADPH + H(+) [RHEA:21588]

Sub-pathway: carbamoyl phosphate from bicarbonate
Step 1 of 1: carbamoyl-phosphate synthase (glutamine-hydrolyzing) (EC 6.3.5.5). Genes: carA (DEO27_030420, A0A5C1I8C1)
  hydrogencarbonate + L-glutamine + 2 ATP + H2O = carbamoyl phosphate + L-glutamate + 2 ADP + phosphate + 2 H(+) [RHEA:18633]
  L-glutamine + H2O = L-glutamate + NH4(+) [RHEA:15889]

Sub-pathway: L-arginine from L-ornithine and carbamoyl phosphate
Step 3 of 3: argininosuccinate lyase (EC 4.3.2.1). Genes: argH (DEO27_000805, A0A5C1HS40)
  2-(N(omega)-L-arginino)succinate = fumarate + L-arginine [RHEA:24020]

Not placed at a step:
Member: N-succinylornithine carbamoyltransferase (EC 2.1.3.11). Genes: argF' (DEO27_007530, A0A5C1HYE4)
  N(2)-succinyl-L-ornithine + carbamoyl phosphate = N(2)-succinyl-L-citrulline + phosphate + H(+) [RHEA:25884]
Other members. Genes: argG (DEO27_007550, A0A5C1HVC6)
